Organism: Furnarius figulus. Proteins placed by automatic annotation (unreviewed entries).

Member: phosphatidate phosphatase (EC 3.1.3.4); diacylglycerol diphosphate phosphatase (EC 3.6.1.75); 2-lysophosphatidate phosphatase (EC 3.1.3.106). Genes: Plpp1 (FURFIG_R02807, A0A7K5B6L4)
  a 1,2-diacyl-sn-glycero-3-phosphate + H2O = a 1,2-diacyl-sn-glycerol + phosphate [RHEA:27429]
  (9Z)-octadecenoyl-sn-glycero-3-phosphate + H2O = (9Z-octadecenoyl)-glycerol + phosphate [RHEA:50884]
  sphing-4-enine 1-phosphate + H2O = sphing-4-enine + phosphate [RHEA:27518]
  an N-acylsphing-4-enine 1-phosphate + H2O = an N-acylsphing-4-enine + phosphate [RHEA:33743]
  1,2-di-(9Z-octadecenoyl)-sn-glycero-3-phosphate + H2O = 1,2-di-(9Z-octadecenoyl)-sn-glycerol + phosphate [RHEA:43244]
  a monoacyl-sn-glycero-3-phosphate + H2O = a monoacylglycerol + phosphate [RHEA:46736]
  1,2-dihexadecanoyl-sn-glycero-3-phosphate + H2O = 1,2-dihexadecanoyl-sn-glycerol + phosphate [RHEA:43236]
  N-(octanoyl)-sphing-4-enine-1-phosphate + H2O = N-octanoylsphing-4-enine + phosphate [RHEA:62040]
  N-(9Z-octadecenoyl)-ethanolamine phosphate + H2O = N-(9Z-octadecenoyl) ethanolamine + phosphate [RHEA:62160]
  a 1,2-diacyl-sn-glycerol 3-diphosphate + H2O = a 1,2-diacyl-sn-glycero-3-phosphate + phosphate + H(+) [RHEA:27449]
  1-(9Z-octadecenoyl)-sn-glycero-3-phosphate + H2O = 1-(9Z-octadecenoyl)-sn-glycerol + phosphate [RHEA:39835]
  a 1-acyl-sn-glycero-3-phosphate + H2O = a 1-acyl-sn-glycerol + phosphate [RHEA:33155]
  1-hexadecanoyl-2-(9Z-octadecenoyl)-sn-glycero-3-phosphate + H2O = 1-hexadecanoyl-2-(9Z-octadecenoyl)-sn-glycerol + phosphate [RHEA:41255]
Other members. Genes: Plpp5 (FURFIG_R12118, A0A7K5AS82), Plpp4 (FURFIG_R11102, A0A7K5AWI8)

Pathway: phospholipid metabolism (lipid metabolism) in Furnarius figulus.
